A KEGG organism pathway
Organism: Thalassococcus sp. S3 (Prokaryotes > Bacteria > Alphaproteobacteria > Thalassococcus)
Projected from a reference pathway through KEGG orthologs, so not all of it need apply to this organism.

Genes
  CFI11_03795: oxidoreductase [K00076; EC 1.1.1.159]

Name of this pathway: Secondary bile acid biosynthesis - Thalassococcus sp. S3
KEGG pathway thaa00121
Class: Metabolism > Lipid metabolism
